Purine and Pyrimidine Biosynthesis in Hymenobacter aerophilus DSM 13606
Subsystem of EMBL GEMs Hymenobacter aerophilus DSM 13606, a genome-scale metabolic model of Hymenobacter aerophilus DSM 13606. It holds 20 reactions and 16 genes.
The model file names no subsystems; reactions are grouped by the subsystem or pathway that their identifiers have in BiGG, VMH, KEGG or MetaCyc, so a group may be only a fragment of its pathway.

1. Adenylosuccinate synthase (ADSS), EC 6.3.4.4
   L-Aspartate + GTP + IMP -> N6-(1,2-Dicarboxyethyl)-AMP + GDP + 2 H+ + Phosphate  (cytosol)
   Genes: WP_019949714.1

2. Adenylsuccinate lyase (ADSL1r), EC 4.3.2.2
   N6-(1,2-Dicarboxyethyl)-AMP <-> AMP + Fumarate  (cytosol)
   Genes: WP_019947805.1

3. Adenylosuccinate lyase (ADSL2r), EC 4.3.2.2
   (S)-2-[5-Amino-1-(5-phospho-D-ribosyl)imidazole-4-carboxamido]succinate <-> 5-Amino-1-(5-Phospho-D-ribosyl)imidazole-4-carboxamide + Fumarate  (cytosol)
   Genes: WP_019947805.1

4. Phosphoribosylaminoimidazolecarboxamide formyltransferase (AICART), EC 2.1.2.3
   10-Formyltetrahydrofolate + 5-Amino-1-(5-Phospho-D-ribosyl)imidazole-4-carboxamide <-> 5-Formamido-1-(5-phospho-D-ribosyl)imidazole-4-carboxamide + 5,6,7,8-Tetrahydrofolate  (cytosol)
   Genes: WP_019949387.1

5. IMP cyclohydrolase (IMPC), EC 3.5.4.10
   H2O + IMP <-> 5-Formamido-1-(5-phospho-D-ribosyl)imidazole-4-carboxamide  (cytosol)
   Genes: WP_019949387.1

6. Phosphoribosylglycinamide formyltransferase (GARFT), EC 2.1.2.2
   10-Formyltetrahydrofolate + N1-(5-Phospho-D-ribosyl)glycinamide <-> N2-Formyl-N1-(5-phospho-D-ribosyl)glycinamide + H+ + 5,6,7,8-Tetrahydrofolate  (cytosol)
   Genes: WP_019946598.1

7. Phosphoribosylformylglycinamidine synthase (PRFGS), EC 6.3.5.3
   ATP + N2-Formyl-N1-(5-phospho-D-ribosyl)glycinamide + L-Glutamine + H2O -> ADP + 2-(Formamido)-N1-(5-phospho-D-ribosyl)acetamidine + L-Glutamate + H+ + Phosphate  (cytosol)
   Genes: WP_019946594.1 and WP_019946595.1

8. Phosphoribosylaminoimidazole synthase (PRAIS), EC 6.3.3.1
   ATP + 2-(Formamido)-N1-(5-phospho-D-ribosyl)acetamidine -> ADP + 5-amino-1-(5-phospho-D-ribosyl)imidazole + 2 H+ + Phosphate  (cytosol)
   Genes: WP_019946600.1

9. Aspartate carbamoyltransferase (ASPCT), EC 2.1.3.2
   L-Aspartate + Carbamoyl phosphate -> N-Carbamoyl-L-aspartate + H+ + Phosphate  (cytosol)
   Genes: WP_019947159.1

10. Dihydroorotase (DHORTS), EC 3.5.2.3
   (S)-Dihydroorotate + H2O <-> N-Carbamoyl-L-aspartate + H+  (cytosol)
   Genes: WP_019947159.1

11. CTP synthase (glutamine) (CTPS2), EC 6.3.4.2
   ATP + L-Glutamine + H2O + UTP -> ADP + CTP + L-Glutamate + 2 H+ + Phosphate  (cytosol)
   Genes: WP_051102975.1

12. Dihydoorotic acid dehydrogenase  irreversible (DHORDi), EC 1.3.99.11
   (S)-Dihydroorotate + O2 -> Hydrogen peroxide + Orotate  (cytosol)

13. Orotate phosphoribosyltransferase (ORPT), EC 2.4.2.10
   Orotidine 5'-phosphate + Diphosphate <-> Orotate + 5-Phospho-alpha-D-ribose 1-diphosphate  (cytosol)
   Genes: WP_019946593.1

14. Glutamine phosphoribosyldiphosphate amidotransferase (GLUPRT), EC 2.4.2.14
   L-Glutamine + H2O + 5-Phospho-alpha-D-ribose 1-diphosphate -> L-Glutamate + Diphosphate + 5-Phospho-beta-D-ribosylamine  (cytosol)
   Genes: WP_019946599.1

15. Phosphoribosylglycinamide synthase (PRAGSr), EC 6.3.4.13
   ATP + Glycine + 5-Phospho-beta-D-ribosylamine <-> ADP + N1-(5-Phospho-D-ribosyl)glycinamide + H+ + Phosphate  (cytosol)
   Genes: WP_033425816.1

16. IMP dehydrogenase (IMPD), EC 1.1.1.205
   H2O + IMP + NAD+ -> H+ + NADH + Xanthosine 5'-phosphate  (cytosol)
   Genes: WP_019947651.1

17. GMP synthase (GMPS), EC 6.3.5.2
   ATP + Ammonium + Xanthosine 5'-phosphate -> AMP + GMP + 2 H+ + Diphosphate  (cytosol)
   Genes: WP_019948940.1

18. GMP synthase (GMPS2), EC 6.3.5.2
   ATP + L-Glutamine + H2O + Xanthosine 5'-phosphate -> AMP + L-Glutamate + GMP + 2 H+ + Diphosphate  (cytosol)
   Genes: WP_019948940.1

19. Orotidine-5'-phosphate decarboxylase (OMPDC), EC 4.1.1.23
   H+ + Orotidine 5'-phosphate -> CO2 + UMP  (cytosol)
   Genes: WP_019946591.1

20. Phosphoribosylaminoimidazolesuccinocarboxamide synthase (PRASCSi), EC 6.3.2.6
   5-amino-1-(5-phospho-D-ribosyl)imidazole-4-carboxylate + L-Aspartate + ATP -> (S)-2-[5-Amino-1-(5-phospho-D-ribosyl)imidazole-4-carboxamido]succinate + ADP + H+ + Phosphate  (cytosol)
   Genes: WP_019946596.1

Genes: WP_019947805.1, WP_019949714.1, WP_019949387.1, WP_019947159.1, WP_051102975.1, WP_019946598.1, WP_019946599.1, WP_019948940.1, WP_019947651.1, WP_019946591.1, WP_019946593.1, WP_033425816.1, WP_019946600.1, WP_019946596.1, WP_019946594.1, WP_019946595.1